Glycolysis in Burkholderia mallei ATCC 23344

Class: Carbohydrate degradation. Proteins placed by automatic annotation (unreviewed entries).

Sub-pathway: D-glyceraldehyde 3-phosphate and glycerone phosphate from D-glucose
Step 4 of 4: fructose-bisphosphate aldolase (EC 4.1.2.13). Genes: cbbA (BMA0299, A0A0H2WIJ6)
  beta-D-fructose 1,6-bisphosphate = D-glyceraldehyde 3-phosphate + dihydroxyacetone phosphate [RHEA:14729]

Sub-pathway: D-glyceraldehyde 3-phosphate from glycerone phosphate
Step 1 of 1: triose-phosphate isomerase (EC 5.3.1.1). Genes: tpiA (BMA1832, A0A0H2WKF6)
  D-glyceraldehyde 3-phosphate = dihydroxyacetone phosphate [RHEA:18585]

Sub-pathway: pyruvate from D-glyceraldehyde 3-phosphate
Step 2 of 5: phosphoglycerate kinase (EC 2.7.2.3). Genes: pgk (BMA0295.1, A0A0H2WLV8)
  (2R)-3-phosphoglycerate + ATP = (2R)-3-phospho-glyceroyl phosphate + ADP [RHEA:14801]
Step 5 of 5: pyruvate kinase (EC 2.7.1.40). Genes: pyk (BMA0298, A0A0H2WHR8)
  pyruvate + ATP = phosphoenolpyruvate + ADP + H(+) [RHEA:18157]
